Phosphatidylinositol signaling system - Malurus melanocephalus (red-backed fairy wren)
KEGG pathway mmea04070
Organism: Malurus melanocephalus (red-backed fairy wren) (Eukaryotes > Animals > Birds > Passeriformes)
Derived from the reference map by orthology, which does not show that the pathway is active here.
Class: Environmental Information Processing > Signal transduction

[Reactions]
  1D-myo-Inositol 3-phosphate => myo-Inositol. 1D-myo-Inositol 3-phosphate + H2O <=> myo-Inositol + Orthophosphate (R01187, EC 3.1.3.25). Catalysed by myo-inositol-1(or 4)-monophosphatase: IMPA2 (130575198), IMPA1 (130575873).
  1-Phosphatidyl-D-myo-inositol => 1,2-Diacyl-sn-glycerol + Inositol 1-phosphate. 1-Phosphatidyl-D-myo-inositol + H2O <=> Inositol 1-phosphate + 1,2-Diacyl-sn-glycerol (R03332, EC 3.1.4.11). Catalysed by phosphatidylinositol phospholipase C, gamma-1: PLCG1 (130580710), 130584375; phosphatidylinositol phospholipase C, delta: PLCD1 (130573173), PLCD4 (130574374), PLCD3 (130585228); phosphatidylinositol phospholipase C, beta: PLCB2 (130583339), PLCB1 (130583448), PLCB4 (130583454); phosphatidylinositol phospholipase C, gamma-2: PLCG2 (130577280); phosphatidylinositol phospholipase C, epsilon: PLCE1 (130582568); phosphatidylinositol phospholipase C, zeta: PLCZ1 (130582851).
  Inositol 1-phosphate => myo-Inositol. Inositol 1-phosphate + H2O <=> myo-Inositol + Orthophosphate (R01185, EC 3.1.3.25). Catalysed by myo-inositol-1(or 4)-monophosphatase: IMPA2, IMPA1.
  1,2-Diacyl-sn-glycerol => Phosphatidate. ATP + 1,2-Diacyl-sn-glycerol <=> ADP + Phosphatidate (R02240, EC 2.7.1.107). Catalysed by diacylglycerol kinase (ATP): DGKE (130575133), DGKQ (130577601), DGKB (130577616), DGKZ (130573013), DGKD (130583189), DGKI (130578418), DGKH (130573707), 130578698, 130583929.
  Phosphatidate => CDP-diacylglycerol. CTP + Phosphatidate <=> Diphosphate + CDP-diacylglycerol (R01799, EC 2.7.7.41). Catalysed by phosphatidate cytidylyltransferase: CDS1 (130575359), CDS2 (130584202).
  1-Phosphatidyl-D-myo-inositol => 1-Phosphatidyl-1D-myo-inositol 4-phosphate. ATP + 1-Phosphatidyl-D-myo-inositol <=> ADP + 1-Phosphatidyl-1D-myo-inositol 4-phosphate (R03361, EC 2.7.1.67). Catalysed by phosphatidylinositol 4-kinase A: PI4KA (130582196); phosphatidylinositol 4-kinase type 2: PI4K2A (130582067), PI4K2B (130572985); phosphatidylinositol 4-kinase B: 130586868.
  1-Phosphatidyl-1D-myo-inositol 4-phosphate => 1-Phosphatidyl-D-myo-inositol 4,5-bisphosphate. ATP + 1-Phosphatidyl-1D-myo-inositol 4-phosphate <=> ADP + 1-Phosphatidyl-D-myo-inositol 4,5-bisphosphate (R03469, EC 2.7.1.68). Catalysed by 1-phosphatidylinositol-4-phosphate 5-kinase: PIP5K1B (130573240), PIP5K1C (130579806).
  1-Phosphatidyl-D-myo-inositol 4,5-bisphosphate => D-myo-Inositol 1,4,5-trisphosphate + 1,2-Diacyl-sn-glycerol. 1-Phosphatidyl-D-myo-inositol 4,5-bisphosphate + H2O <=> D-myo-Inositol 1,4,5-trisphosphate + 1,2-Diacyl-sn-glycerol (R03435, EC 3.1.4.11). Catalysed by phosphatidylinositol phospholipase C, gamma-1: PLCG1, 130584375; phosphatidylinositol phospholipase C, delta: PLCD1, PLCD4, PLCD3; phosphatidylinositol phospholipase C, beta: PLCB2, PLCB1, PLCB4; phosphatidylinositol phospholipase C, gamma-2: PLCG2; phosphatidylinositol phospholipase C, epsilon: PLCE1; phosphatidylinositol phospholipase C, zeta: PLCZ1.
  D-myo-Inositol 1,4,5-trisphosphate => 1D-myo-Inositol 1,4-bisphosphate. D-myo-Inositol 1,4,5-trisphosphate + H2O <=> 1D-myo-Inositol 1,4-bisphosphate + Orthophosphate (R03394, EC 3.1.3.56). Catalysed by inositol polyphosphate 5-phosphatase INPP5A: INPP5A (130584245).
  myo-Inositol 4-phosphate => myo-Inositol. myo-Inositol 4-phosphate + H2O <=> myo-Inositol + Orthophosphate (R01186, EC 3.1.3.25). Catalysed by myo-inositol-1(or 4)-monophosphatase: IMPA2, IMPA1.
  D-myo-Inositol 1,4,5-trisphosphate => 1D-myo-Inositol 1,3,4,5-tetrakisphosphate. ATP + D-myo-Inositol 1,4,5-trisphosphate <=> ADP + 1D-myo-Inositol 1,3,4,5-tetrakisphosphate (R03433, EC 2.7.1.127). Catalysed by 1D-myo-inositol-triphosphate 3-kinase: ITPKA (130573305), ITPKB (130578654).
  1D-myo-Inositol 1,3,4,5-tetrakisphosphate => 1D-myo-Inositol 1,3,4-trisphosphate. 1D-myo-Inositol 1,3,4,5-tetrakisphosphate + H2O <=> 1D-myo-Inositol 1,3,4-trisphosphate + Orthophosphate (R03430, EC 3.1.3.56). Catalysed by inositol polyphosphate 5-phosphatase INPP5A: INPP5A.
  1D-myo-Inositol 1,3,4-trisphosphate => 1D-myo-Inositol 1,3,4,6-tetrakisphosphate. ATP + 1D-myo-Inositol 1,3,4-trisphosphate <=> ADP + 1D-myo-Inositol 1,3,4,6-tetrakisphosphate (R03429, EC 2.7.1.159). Catalysed by inositol-1,3,4-trisphosphate 5/6-kinase / inositol-tetrakisphosphate 1-kinase: ITPK1 (130576179).
  1D-myo-Inositol 1,3,4,6-tetrakisphosphate => 1D-myo-Inositol 1,3,4,5,6-pentakisphosphate. ATP + 1D-myo-Inositol 1,3,4,6-tetrakisphosphate <=> ADP + 1D-myo-Inositol 1,3,4,5,6-pentakisphosphate (R03478, EC 2.7.1.140). Catalysed by inositol-polyphosphate multikinase: IPMK (130585244).
  1D-myo-Inositol 1,3,4,5,6-pentakisphosphate => Phytic acid. Phytic acid + ADP <=> 1D-myo-Inositol 1,3,4,5,6-pentakisphosphate + ATP (R05202, EC 2.7.1.158). Catalysed by inositol-pentakisphosphate 2-kinase: IPPK (130574705).
  Phytic acid => 1-Diphosinositol pentakisphosphate. ATP + Phytic acid <=> ADP + 1-Diphosinositol pentakisphosphate (R05799, EC 2.7.4.24). Catalysed by inositol-hexakisphosphate/diphosphoinositol-pentakisphosphate 1-kinase: PPIP5K2 (130584626), PPIP5K1 (130585133).
  1-Diphosinositol pentakisphosphate => 1D-myo-Inositol 1,5-bis(diphosphate) 2,3,4,6-tetrakisphosphate. ATP + 1-Diphosinositol pentakisphosphate <=> ADP + 1D-myo-Inositol 1,5-bis(diphosphate) 2,3,4,6-tetrakisphosphate (R10548, EC 2.7.4.21). Catalysed by inositol-hexakisphosphate 5-kinase: IP6K2 (130589077), IP6K1 (130574694), IP6K3 (130585043).
  Phytic acid => 5-PP-InsP5. ATP + Phytic acid <=> ADP + 5-PP-InsP5 (R09087, EC 2.7.4.21). Catalysed by inositol-hexakisphosphate 5-kinase: IP6K2, IP6K1, IP6K3.
  5-PP-InsP5 => 1D-myo-Inositol 1,5-bis(diphosphate) 2,3,4,6-tetrakisphosphate. ATP + 5-PP-InsP5 <=> ADP + 1D-myo-Inositol 1,5-bis(diphosphate) 2,3,4,6-tetrakisphosphate (R08964, EC 2.7.4.24). Catalysed by inositol-hexakisphosphate/diphosphoinositol-pentakisphosphate 1-kinase: PPIP5K2, PPIP5K1.
  1D-myo-Inositol 1,3,4-trisphosphate => D-myo-Inositol 1,3-bisphosphate. 1D-myo-Inositol 1,3,4-trisphosphate + H2O <=> D-myo-Inositol 1,3-bisphosphate + Orthophosphate (R10950, EC 3.1.3.66). Catalysed by inositol polyphosphate-4-phosphatase: INPP4A (130582655), 130583799.
  D-myo-Inositol 1,3-bisphosphate => Inositol 1-phosphate. D-myo-Inositol 1,3-bisphosphate + H2O <=> Inositol 1-phosphate + Orthophosphate (R03330, EC 3.1.3.64). Catalysed by myotubularin: MTM1 (130578940).
  1D-myo-Inositol 1,3,4,5-tetrakisphosphate => 1D-myo-Inositol 1,3,4,5,6-pentakisphosphate. ATP + 1D-myo-Inositol 1,3,4,5-tetrakisphosphate <=> ADP + 1D-myo-Inositol 1,3,4,5,6-pentakisphosphate (R10953, EC 2.7.1.151). Catalysed by inositol-polyphosphate multikinase: IPMK.
  D-myo-Inositol 1,4,5-trisphosphate => 1D-myo-Inositol 1,4,5,6-tetrakisphosphate. ATP + D-myo-Inositol 1,4,5-trisphosphate <=> ADP + 1D-myo-Inositol 1,4,5,6-tetrakisphosphate (R05800, EC 2.7.1.151). Catalysed by inositol-polyphosphate multikinase: IPMK.
  1D-myo-Inositol 1,4,5,6-tetrakisphosphate => 1D-myo-Inositol 1,3,4,5,6-pentakisphosphate. ATP + 1D-myo-Inositol 1,4,5,6-tetrakisphosphate <=> ADP + 1D-myo-Inositol 1,3,4,5,6-pentakisphosphate (R05801, EC 2.7.1.151). Catalysed by inositol-polyphosphate multikinase: IPMK.
  1-Phosphatidyl-D-myo-inositol 4,5-bisphosphate => 1-Phosphatidyl-1D-myo-inositol 4-phosphate. 1-Phosphatidyl-D-myo-inositol 4,5-bisphosphate + H2O <=> 1-Phosphatidyl-1D-myo-inositol 4-phosphate + Orthophosphate (R04404, EC 3.1.3.36). Catalysed by inositol polyphosphate 5-phosphatase INPP5B/F: OCRL (130578737), INPP5B (130584061); inositol polyphosphate 5-phosphatase INPP5E: INPP5E (130582256); synaptojanin: SYNJ1 (130585473), SYNJ2 (130572864).
  1-Phosphatidyl-1D-myo-inositol 4-phosphate => 1-Phosphatidyl-1D-myo-inositol 3,4-bisphosphate. ATP + 1-Phosphatidyl-1D-myo-inositol 4-phosphate <=> ADP + 1-Phosphatidyl-1D-myo-inositol 3,4-bisphosphate (R05795, EC 2.7.1.154). Catalysed by phosphatidylinositol-4-phosphate 3-kinase: PIK3C2A (130575411), PIK3C2G (130582852); phosphoinositide-3-kinase regulatory subunit alpha/beta/delta: PIK3R2 (130586288), 130572286, 130582513, PIK3R3 (130589279).
  1-Phosphatidyl-1D-myo-inositol 3,4-bisphosphate => 1-Phosphatidyl-1D-myo-inositol 3-phosphate. D-myo-Inositol 3,4-bisphosphate + H2O <=> 1D-myo-Inositol 3-phosphate + Orthophosphate (R04372, EC 3.1.3.66). Catalysed by inositol polyphosphate-4-phosphatase: INPP4A, 130583799.
  1-Phosphatidyl-1D-myo-inositol 3-phosphate => 1-Phosphatidyl-D-myo-inositol. 1-Phosphatidyl-1D-myo-inositol 3-phosphate + H2O <=> 1-Phosphatidyl-D-myo-inositol + Orthophosphate (R03363, EC 3.1.3.64, 3.1.3.67). Catalysed by myotubularin: MTM1; phosphatidylinositol-3,4,5-trisphosphate 3-phosphatase and dual-specificity protein phosphatase PTEN: PTEN (130586886).
  1-Phosphatidyl-D-myo-inositol => 1-Phosphatidyl-1D-myo-inositol 3-phosphate. ATP + 1-Phosphatidyl-D-myo-inositol <=> ADP + 1-Phosphatidyl-1D-myo-inositol 3-phosphate (R03362, EC 2.7.1.137, 2.7.1.154). Catalysed by phosphatidylinositol 3-kinase: PIK3C3 (130584511); phosphatidylinositol-4-phosphate 3-kinase: PIK3C2A, PIK3C2G; phosphoinositide-3-kinase regulatory subunit alpha/beta/delta: PIK3R2, 130572286, 130582513, PIK3R3.
  1-Phosphatidyl-1D-myo-inositol 3-phosphate => 1-Phosphatidyl-1D-myo-inositol 3,5-bisphosphate. ATP + 1-Phosphatidyl-1D-myo-inositol 3-phosphate <=> ADP + 1-Phosphatidyl-1D-myo-inositol 3,5-bisphosphate (R05802, EC 2.7.1.150). Catalysed by 1-phosphatidylinositol-3-phosphate 5-kinase: PIKFYVE (130572220).
  1-Phosphatidyl-1D-myo-inositol 3,5-bisphosphate => 1-Phosphatidyl-1D-myo-inositol 5-phosphate. 1-Phosphatidyl-1D-myo-inositol 3,5-bisphosphate + H2O <=> 1-Phosphatidyl-1D-myo-inositol 5-phosphate + Orthophosphate (R10928, EC 3.1.3.95). Catalysed by myotubularin: MTM1; myotubularin-related protein 1/2: MTMR2 (130578139), MTMR1 (130578953); myotubularin-related protein 3/4: MTMR3 (130585736), MTMR4 (130574617); myotubularin-related protein 6/7/8: 130585952, MTMR7 (130578809), MTMR6 (130573901); myotubularin-related protein 14: MTMR14 (130589123).
  1-Phosphatidyl-1D-myo-inositol 5-phosphate => 1-Phosphatidyl-D-myo-inositol 4,5-bisphosphate. ATP + 1-Phosphatidyl-1D-myo-inositol 5-phosphate <=> ADP + 1-Phosphatidyl-D-myo-inositol 4,5-bisphosphate (R05803, EC 2.7.1.149). Catalysed by 1-phosphatidylinositol-5-phosphate 4-kinase: PIP4K2B (130585715), PIP4K2A (130584034).
  1-Phosphatidyl-D-myo-inositol 4,5-bisphosphate => Phosphatidylinositol-3,4,5-trisphosphate. ATP + 1-Phosphatidyl-D-myo-inositol 4,5-bisphosphate <=> ADP + Phosphatidylinositol-3,4,5-trisphosphate (R04545, EC 2.7.1.153). Catalysed by phosphatidylinositol-4,5-bisphosphate 3-kinase catalytic subunit alpha/beta/delta: PIK3CA (130581543), PIK3CD (130579313), PIK3CB (130580167); phosphoinositide-3-kinase regulatory subunit alpha/beta/delta: PIK3R2, 130572286, 130582513, PIK3R3.
  Phosphatidylinositol-3,4,5-trisphosphate => 1-Phosphatidyl-D-myo-inositol 4,5-bisphosphate. Phosphatidylinositol-3,4,5-trisphosphate + H2O <=> 1-Phosphatidyl-D-myo-inositol 4,5-bisphosphate + Orthophosphate (R04513, EC 3.1.3.67). Catalysed by phosphatidylinositol-3,4,5-trisphosphate 3-phosphatase and dual-specificity protein phosphatase PTEN: PTEN.
  1-Phosphatidyl-D-myo-inositol 4,5-bisphosphate => 1-Phosphatidyl-1D-myo-inositol 5-phosphate. 1-Phosphatidyl-D-myo-inositol 4,5-bisphosphate + H2O <=> 1-Phosphatidyl-1D-myo-inositol 5-phosphate + Orthophosphate (R08981, EC 3.1.3.78). Catalysed by phosphatidylinositol-4,5-bisphosphate 4-phosphatase: PIP4P2 (130576023), PIP4P1 (130587493).
  Phosphatidylinositol-3,4,5-trisphosphate => 1-Phosphatidyl-1D-myo-inositol 3,4-bisphosphate. Phosphatidylinositol-3,4,5-trisphosphate + H2O <=> 1-Phosphatidyl-1D-myo-inositol 3,4-bisphosphate + Orthophosphate (R09827, EC 3.1.3.36, 3.1.3.86). Catalysed by inositol polyphosphate 5-phosphatase INPP5B/F: OCRL, INPP5B; phosphatidylinositol-3,4,5-trisphosphate 5-phosphatase 1: INPP5D (130583175); phosphatidylinositol-3,4,5-trisphosphate 5-phosphatase 2: 130586376, INPPL1 (130579877); inositol polyphosphate 5-phosphatase INPP5E: INPP5E; synaptojanin: SYNJ1, SYNJ2.
  1-Phosphatidyl-1D-myo-inositol 3,4-bisphosphate => 1-Phosphatidyl-1D-myo-inositol 4-phosphate. 1-Phosphatidyl-1D-myo-inositol 3,4-bisphosphate + H2O <=> 1-Phosphatidyl-1D-myo-inositol 4-phosphate + Orthophosphate (R06875, EC 3.1.3.64). Catalysed by myotubularin: MTM1.
  1-Phosphatidyl-1D-myo-inositol 4-phosphate => 1,2-Diacyl-sn-glycerol + 1D-myo-Inositol 1,4-bisphosphate. 1-Phosphatidyl-1D-myo-inositol 4-phosphate + H2O <=> 1D-myo-Inositol 1,4-bisphosphate + 1,2-Diacyl-sn-glycerol (R10952, EC 3.1.4.11). Catalysed by phosphatidylinositol phospholipase C, gamma-1: PLCG1, 130584375; phosphatidylinositol phospholipase C, delta: PLCD1, PLCD4, PLCD3; phosphatidylinositol phospholipase C, beta: PLCB2, PLCB1, PLCB4; phosphatidylinositol phospholipase C, gamma-2: PLCG2; phosphatidylinositol phospholipase C, epsilon: PLCE1; phosphatidylinositol phospholipase C, zeta: PLCZ1.
  1-Phosphatidyl-1D-myo-inositol 4-phosphate => 1-Phosphatidyl-D-myo-inositol. 1-Phosphatidyl-1D-myo-inositol 4-phosphate + H2O <=> 1-Phosphatidyl-D-myo-inositol + Orthophosphate (R11680, EC 3.1.3.-). Catalysed by phosphatidylinositol 4-phosphatase: SACM1L (130574471); phosphatidylinositol 4-phosphatase: INPP5F (130581247).
  1-Phosphatidyl-D-myo-inositol => 1-Phosphatidyl-1D-myo-inositol 5-phosphate. ATP + 1-Phosphatidyl-D-myo-inositol <=> ADP + 1-Phosphatidyl-1D-myo-inositol 5-phosphate (R10951, EC 2.7.1.150). Catalysed by 1-phosphatidylinositol-3-phosphate 5-kinase: PIKFYVE.

[Other genes on the map]
  BPNT2 (130579981): Golgi-resident adenosine 3',5'-bisphosphate 3'-phosphatase [K15759; EC 3.1.3.7]
  ITPR1 (130583956): inositol 1,4,5-trisphosphate receptor type 1 [K04958]
  ITPR2 (130576119): inositol 1,4,5-trisphosphate receptor type 2 isoform X1 [K04959]
  ITPR3 (130585047): inositol 1,4,5-trisphosphate receptor type 3 [K04960]
  PRKCA (130575162): protein kinase C alpha type [K02677; EC 2.7.11.13]
  PRKCB (130576489): protein kinase C beta type isoform X1 [K19662; EC 2.7.11.13]
  CALM1 (130576160): calmodulin-1 [K02183]
  CALM2 (130576515): calmodulin-2 [K02183]
  CALML4 (130577132): calmodulin-like protein 4 [K02183]
  130588221: calmodulin, striated muscle-like [K02183]
